Psychrobacter_glaciei_A18_bc62__testmultiplegenomes_RAST_fbamodel_SEED_model (TheMEMOLab/SalmonMicrobialGenomeAtlas_SMGA): Riboflavin metabolism
Organism: Psychrobacter glaciei
9 reactions and 6 genes.
The model file names no subsystems; reactions are grouped by the subsystem or pathway that their identifiers have in BiGG, VMH, KEGG or MetaCyc, so a group may be only a fragment of its pathway.

1. D ribulose 5 phosphate formate lyase L 3 4 dihydroxybutan 2 one 4 phosphate forming, EC 4.1.99.12
   D-Ribulose5-phosphate → Formate + H+ + 3-4-dihydroxy-2-butanone4-phosphate  (cytosol_0)
   Genes: Psychrobacter_glaciei_A18_bc62__testmultiplegenomes.RAST.CDS.2592

2. 5 amino 6 D ribitylaminouracil butanedionetransferase, EC 2.5.1.78
   4--1-D-Ribitylamino-5-aminouracil + 3-4-dihydroxy-2-butanone4-phosphate → 2 H2O + Phosphate + H+ + 6-7-Dimethyl-8--1-D-ribityllumazine  (cytosol_0)
   Genes: Psychrobacter_glaciei_A18_bc62__testmultiplegenomes.RAST.CDS.2854

3. 6 7 Dimethyl 8 1 D ribityllumazine 6 7 dimethyl 8 1 D ribityllumazine 2 3 butanediyltransferase, EC 2.5.1.9
   H+ + 2 6-7-Dimethyl-8--1-D-ribityllumazine → Riboflavin + 4--1-D-Ribitylamino-5-aminouracil  (cytosol_0)
   Genes: Psychrobacter_glaciei_A18_bc62__testmultiplegenomes.RAST.CDS.2741

4. ATP:riboflavin 5'-phosphotransferase, EC 2.7.1.26
   ATP + Riboflavin ⇌ ADP + FMN + H+  (cytosol_0)
   Genes: Psychrobacter_glaciei_A18_bc62__testmultiplegenomes.RAST.CDS.236

5. ATP:FMN adenylyltransferase, EC 2.7.7.2
   ATP + FMN → PPi + FAD  (cytosol_0)
   Genes: Psychrobacter_glaciei_A18_bc62__testmultiplegenomes.RAST.CDS.236

6. GTP 7 8 8 9 dihydrolase diphosphate forming, EC 3.5.4.25
   3 H2O + GTP → PPi + Formate + 3 H+ + 2,5-Diamino-6-(5'-phosphoribosylamino)-4-pyrimidineone  (cytosol_0)
   Genes: Psychrobacter_glaciei_A18_bc62__testmultiplegenomes.RAST.CDS.2592 or Psychrobacter_glaciei_A18_bc62__testmultiplegenomes.RAST.CDS.2390

7. 2 5 Diamino 6 hydroxy 4 5 phosphoribosylamino pyrimidine 2 aminohydrolase, EC 3.5.4.26
   H2O + H+ + 2,5-Diamino-6-(5'-phosphoribosylamino)-4-pyrimidineone → NH3 + 5-Amino-6--5-phosphoribosylaminouracil  (cytosol_0)
   Genes: Psychrobacter_glaciei_A18_bc62__testmultiplegenomes.RAST.CDS.2740

8. 5-amino-6-(5-phosphoribitylamino)uracil:NADP+ 1'-oxidoreductase, EC 1.1.1.193
   NADP + 5-Amino-6--5-phosphoribitylaminouracil ⇌ NADPH + H+ + 5-Amino-6--5-phosphoribosylaminouracil  (cytosol_0)
   Genes: Psychrobacter_glaciei_A18_bc62__testmultiplegenomes.RAST.CDS.2740

9. 2,5-diamino-6-ribitylamino-4(3H)-pyrimidinone 5'-phosphate deaminase, EC 3.5.4.-
   H2O + H+ + 2,5-diamino-6-ribitylamino-4(3H)-pyrimidinone 5'-phosphate → NH3 + 5-Amino-6--5-phosphoribitylaminouracil  (cytosol_0)
   Genes: Psychrobacter_glaciei_A18_bc62__testmultiplegenomes.RAST.CDS.2740